CRISPR-Cas system in Thermocaproicibacter melissae MDTJ8

Genome GCF_024498295.1 (Clostridia); 12 of 46 orthologous groups present.

- Cas3, CRISPR-Cas type I system-associated endonuclease/helicase Cas3 (COG1203): NOG13_RS07540 (WP_283109958.1, 818 aa)
- Csm5, CRISPR-Cas system type III CSM-effector complex subunit Csm5, RAMP superfamily Cas7 group (COG1332): NOG13_RS09400 (WP_283111220.1, 373 aa)
- Csm3, CRISPR-Cas system type III CSM-effector complex subunit Csm3, RAMP superfamily Cas7 group (COG1337): NOG13_RS09390 (WP_283111218.1, 231 aa)
- Cas2, CRISPR/Cas system-associated endoribonuclease Cas2 (COG1343): NOG13_RS07510 (WP_283109953.1, 96 aa)
- Cas10, CRISPR/Cas system-associated protein Cas10, large subunit of type III CRISPR-Cas systems, contains HD superfamily nuclease domain (COG1353): NOG13_RS09380 (WP_283111216.1, 766 aa)
- Csm2, CRISPR-Cas system type III CSM-effector complex small subunit Csm2 (COG1421): NOG13_RS09385 (WP_283111217.1, 168 aa)
- Cas4, CRISPR/Cas system-associated exonuclease Cas4, RecB family (COG1468): NOG13_RS07520 (WP_283111176.1, 221 aa)
- Cas1, CRISPR-Cas system-associated integrase Cas1 (COG1518): NOG13_RS07515 (WP_283109954.1, 343 aa)
- Csm4, CRISPR-Cas system type III CSM-effector complex subunit Csm4, RAMP superfamily Cas5 group (COG1567): NOG13_RS09395 (WP_283111219.1, 326 aa)
- Cas7, CRISPR-Cas system type I effector complex subunit Cas7,  RAMP superfamily (COG3649): NOG13_RS07525 (WP_283109955.1, 286 aa)
- Cas6a, CRISPR/Cas system endoribonuclease Cas6, RAMP superfamily (COG5551): NOG13_RS09405 (WP_283111221.1, 242 aa)
- Cas8c, CRISPR-Cas system type I-C effector complex large subunit Cas8c (COG5941): NOG13_RS07530 (WP_283109956.1, 648 aa)
Not found in this genome: Cmr4 (COG1336), Cmr1 (COG1367), Csx1 (COG1517), Cas6 (COG1583), Cmr6 (COG1604), Cas5 (COG1688), Cmr3 (COG1769), Cas7 (COG1857), Cas3 (COG2254), Cmr5 (COG3337), Csa3 (COG3415), Cas9 (COG3513), Csm6 (COG4006), Cas4 (COG4343), Cas10d (COG5930), Cas12a (COG5931), Cas3f (COG5932), Cas5f (COG5933), Cas6e (COG5934), Cas6f (COG5935), Cas7f (COG5936), Cas8a4 (COG5937), Cas8b1 (COG5938), Cas8b2 (COG5939), Cas8b3 (COG5940), Cas8e (COG5942), Cas8f (COG5943), Cas8g1 (COG5944), Csb1gr7 (COG5945), Csb5gr5 (COG5946), Csc1gr5 (COG5947), Csc2gr7 (COG5948), Cse2gr11 (COG5949), Csx10gr5 (COG5950)
